Arginine and proline metabolism in Mesoplasma photuris ATCC 49581
Subsystem of EMBL GEMs Mesoplasma photuris ATCC 49581, a genome-scale metabolic model of Mesoplasma photuris ATCC 49581. It holds 3 reactions and 2 genes.
The model file names no subsystems; reactions are grouped by the subsystem or pathway that their identifiers have in BiGG, VMH, KEGG or MetaCyc, so a group may be only a fragment of its pathway.

- Carbamoyl phosphate + Ornithine <-> L-Citrulline + H+ + Phosphate in the cytosol. Ornithine carbamoyltransferase (EC 2.1.3.3), encoded by WP_031542003.1.
- H2O + NAD+ + Succinic semialdehyde -> 2 H+ + NADH + Succinate in the cytosol. Succinate-semialdehyde dehydrogenase (NAD) (EC 1.2.1.24), encoded by WP_031543379.1.
- H2O + NADP+ + Succinic semialdehyde -> 2 H+ + NADPH + Succinate in the cytosol. Succinate-semialdehyde dehydrogenase (NADP) (EC 1.2.1.79), encoded by WP_031543379.1.

Genes: WP_031542003.1, WP_031543379.1